One subsystem of phaeogem Hapterophycus canaliculatus MALE, a genome-scale metabolic model of Hapterophycus canaliculatus: 4 reactions and 75 genes.

reaction | equation | compartment | EC | gene rule | PMID
Acetyl-CoA:carbon-dioxide ligase (ADP-forming) | ATP + acetyl-CoA + hydrogencarbonate => ADP + phosphate + malonyl-CoA + H+ | cytosol | - | (H_canaliculatus_M_contigs66720_1_1) or (H_canaliculatus_M_contigs543_1_1) or (H_canaliculatus_M_contigs55391_1_1) or (H_canaliculatus_M_contigs49015_1_1) or (H_canaliculatus_M_contigs56274_1_1 and H_canaliculatus_M_contigs40462_1_1) or (H_canaliculatus_M_contigs61610_1_1) or (H_canaliculatus_M_contigs22836_1_2) or (H_canaliculatus_M_contigs30483_1_1 and H_canaliculatus_M_contigs57033_1_1 and H_canaliculatus_M_contigs71776_1_1) or (H_canaliculatus_M_contigs15697_1_2) or (H_canaliculatus_M_contigs24468_2_1) or (H_canaliculatus_M_contigs30041_1_1) or (H_canaliculatus_M_contigs14238_1_2) or (H_canaliculatus_M_contigs57033_1_1) or (H_canaliculatus_M_contigs11588_1_3) or (H_canaliculatus_M_contigs44921_1_1) or (H_canaliculatus_M_contigs61839_1_1) or (H_canaliculatus_M_contigs11784_1_1) or (H_canaliculatus_M_contigs21164_1_2) or (H_canaliculatus_M_contigs4212_2_1) or (H_canaliculatus_M_contigs36098_1_1) or (H_canaliculatus_M_contigs11588_1_3 and H_canaliculatus_M_contigs15697_1_2) or (H_canaliculatus_M_contigs55174_1_1) or (H_canaliculatus_M_contigs21888_1_1 and H_canaliculatus_M_contigs44921_1_1 and H_canaliculatus_M_contigs61610_1_1 and H_canaliculatus_M_contigs20098_1_2 and H_canaliculatus_M_contigs14238_1_2) or (H_canaliculatus_M_contigs56274_1_1 and H_canaliculatus_M_contigs22836_1_2 and H_canaliculatus_M_contigs66720_1_1 and H_canaliculatus_M_contigs40462_1_1) or (H_canaliculatus_M_contigs30483_1_1) or (H_canaliculatus_M_contigs21888_1_1) or (H_canaliculatus_M_contigs20098_1_2 and H_canaliculatus_M_contigs61610_1_1) or (H_canaliculatus_M_contigs56274_1_1) or (H_canaliculatus_M_contigs31742_1_1) or (H_canaliculatus_M_contigs48212_1_1 and H_canaliculatus_M_contigs16180_1_1 and H_canaliculatus_M_contigs33032_1_1) or (H_canaliculatus_M_contigs1_1_1) or (H_canaliculatus_M_contigs40462_1_1) or (H_canaliculatus_M_contigs20823_1_2 and H_canaliculatus_M_contigs49015_1_1 and H_canaliculatus_M_contigs4212_2_1) or (H_canaliculatus_M_contigs24832_1_1 and H_canaliculatus_M_contigs11784_1_1 and H_canaliculatus_M_contigs61839_1_1 and H_canaliculatus_M_contigs14238_1_2 and H_canaliculatus_M_contigs51712_1_1 and H_canaliculatus_M_contigs30041_1_1 and H_canaliculatus_M_contigs57033_1_1 and H_canaliculatus_M_contigs30483_1_1 and H_canaliculatus_M_contigs71776_1_1 and H_canaliculatus_M_contigs70762_1_1 and H_canaliculatus_M_contigs21164_1_2 and H_canaliculatus_M_contigs55391_1_1 and H_canaliculatus_M_contigs61610_1_1 and H_canaliculatus_M_contigs20098_1_2 and H_canaliculatus_M_contigs11588_1_3 and H_canaliculatus_M_contigs36098_1_1 and H_canaliculatus_M_contigs15697_1_2 and H_canaliculatus_M_contigs21888_1_1 and H_canaliculatus_M_contigs44921_1_1) or (H_canaliculatus_M_contigs22836_1_2 and H_canaliculatus_M_contigs56274_1_1 and H_canaliculatus_M_contigs31742_1_1 and H_canaliculatus_M_contigs66720_1_1 and H_canaliculatus_M_contigs40462_1_1) or (H_canaliculatus_M_contigs44921_1_1 and H_canaliculatus_M_contigs20098_1_2 and H_canaliculatus_M_contigs61610_1_1) or (H_canaliculatus_M_contigs24832_1_1) or (H_canaliculatus_M_contigs20823_1_2) or (H_canaliculatus_M_contigs35225_1_1) or (H_canaliculatus_M_contigs70093_1_1) | -
malonyl-ACP:[acyl-carrier-protein] transferase | malonyl-CoA + a soluble [acyl-carrier protein] => CoA + a malonyl-[acp] | cytosol | - | (H_canaliculatus_M_contigs864_2_1) or (H_canaliculatus_M_contigs6131_1_1) | -
Acyl-[acyl-carrier-protein]:malonyl-[acyl-carrier-protein] | an acetyl-[acp] + a malonyl-[acp] + H+ => a soluble [acyl-carrier protein] + an acetoacetyl-[acp] + CO2 | cytosol | - | (H_canaliculatus_M_contigs26419_1_1) or (H_canaliculatus_M_contigs12305_1_1) or (H_canaliculatus_M_contigs23012_1_1 and H_canaliculatus_M_contigs21923_1_1) or (H_canaliculatus_M_contigs12305_1_1 and H_canaliculatus_M_contigs26607_1_1 and H_canaliculatus_M_contigs53453_1_1) or (H_canaliculatus_M_contigs31854_1_1) or (H_canaliculatus_M_contigs44651_1_1) or (H_canaliculatus_M_contigs23012_1_1 and H_canaliculatus_M_contigs31854_1_1 and H_canaliculatus_M_contigs21923_1_1) or (H_canaliculatus_M_contigs44651_2_1 and H_canaliculatus_M_contigs44651_1_1 and H_canaliculatus_M_contigs24232_1_1 and H_canaliculatus_M_contigs26419_1_1) or (H_canaliculatus_M_contigs57990_1_1) or (H_canaliculatus_M_contigs3482_2_3) or (H_canaliculatus_M_contigs50146_2_1 and H_canaliculatus_M_contigs46926_1_2 and H_canaliculatus_M_contigs10999_1_2 and H_canaliculatus_M_contigs38325_1_1 and H_canaliculatus_M_contigs27776_1_1 and H_canaliculatus_M_contigs68012_1_1 and H_canaliculatus_M_contigs62133_1_1 and H_canaliculatus_M_contigs22384_1_1 and H_canaliculatus_M_contigs12020_1_1) or (H_canaliculatus_M_contigs43450_1_3) or (H_canaliculatus_M_contigs67153_1_1) or (H_canaliculatus_M_contigs28414_1_1) or (H_canaliculatus_M_contigs12305_1_1 and H_canaliculatus_M_contigs26419_1_1 and H_canaliculatus_M_contigs26607_1_1 and H_canaliculatus_M_contigs24232_1_1 and H_canaliculatus_M_contigs44651_1_1 and H_canaliculatus_M_contigs53453_1_1 and H_canaliculatus_M_contigs44651_2_1) or (H_canaliculatus_M_contigs44651_2_1 and H_canaliculatus_M_contigs44651_1_1 and H_canaliculatus_M_contigs24232_1_1) or (H_canaliculatus_M_contigs23012_1_1) or (H_canaliculatus_M_contigs44651_2_1) or (H_canaliculatus_M_contigs44651_2_1 and H_canaliculatus_M_contigs44651_1_1) or (H_canaliculatus_M_contigs26607_1_1) or (H_canaliculatus_M_contigs53453_1_1) or (H_canaliculatus_M_contigs60562_1_1) or (H_canaliculatus_M_contigs40650_1_1 and H_canaliculatus_M_contigs59235_1_1 and H_canaliculatus_M_contigs60562_1_1) or (H_canaliculatus_M_contigs22384_1_1 and H_canaliculatus_M_contigs12020_1_1) or (H_canaliculatus_M_contigs59654_1_1 and H_canaliculatus_M_contigs3482_2_3 and H_canaliculatus_M_contigs77720_1_1) | -
S-acetyltransferase | acetyl-CoA + a soluble [acyl-carrier protein] <=> CoA + an acetyl-[acp] | cytosol | - | (H_canaliculatus_M_contigs19593_1_1) or (H_canaliculatus_M_contigs23367_1_2) or (H_canaliculatus_M_contigs803_1_1) or (H_canaliculatus_M_contigs10634_1_1) or (H_canaliculatus_M_contigs19593_1_1 and H_canaliculatus_M_contigs42533_1_1) or (H_canaliculatus_M_contigs19593_1_1 and H_canaliculatus_M_contigs22244_1_1 and H_canaliculatus_M_contigs21067_1_1 and H_canaliculatus_M_contigs42533_1_1 and H_canaliculatus_M_contigs49838_1_1) or (H_canaliculatus_M_contigs42533_1_1) | -

Subsystem: PWY66-429